Thiamine diphosphate biosynthesis in Microbacterium telephonicum

Class: Cofactor biosynthesis. Proteins placed by automatic annotation (unreviewed entries).

Sub-pathway: thiamine diphosphate from thiamine phosphate
Step 1 of 1: thiamine-phosphate kinase (EC 2.7.4.16). Genes: thiL (C7474_1516, A0A498CAR8)
  thiamine phosphate + ATP = thiamine diphosphate + ADP [RHEA:15913]
